Organism: Thermosynechococcus vestitus BP-1, genome GCF_000011345.1 (Cyanobacteriota); 8 of 12 orthologous groups of one pathway present.

- ribA, GTP cyclohydrolase II (COG0807; EC 3.5.4.25): TLL_RS08775 (WP_011057564.1, 547 aa)
  GTP + 4 H2O = 2,5-diamino-6-hydroxy-4-(5-phosphoribosylamino)-pyrimidine + formate + 2 phosphate + 3 H(+)
- ArfB, 2-amino-5-formylamino-6-ribosylaminopyrimidin-4-one 5'-monophosphate deformylase (COG1402; EC 3.5.1.102): TLL_RS07060 (WP_011057232.1, 249 aa)
  2-amino-5-formylamino-6-(5-phospho-D-ribosylamino)pyrimidin-4(3H)-one + H2O = 2,5-diamino-6-(1-D-ribosylamino)pyrimidin-4(3H)-one 5'-phosphate + formate + H(+)
- RibD1, Diaminohydroxyphosphoribosylaminopyrimidine deaminase (COG0117; EC 3.5.4.26): TLL_RS10915 (WP_011057986.1, 379 aa)
  2,5-diamino-6-hydroxy-4-(5-phosphoribosylamino)-pyrimidine + H2O + H(+) = 5-amino-6-(5-phospho-D-ribosylamino)uracil + NH4(+)
- RibD2, 5-amino-6-(5-phosphoribosylamino)uracil reductase (COG1985; EC 1.1.1.193): TLL_RS07455 (WP_231833747.1, 225 aa), TLL_RS10915 (WP_011057986.1, 379 aa)
  5-amino-6-(5-phospho-D-ribitylamino)uracil + NADP(+) = 5-amino-6-(5-phospho-D-ribosylamino)uracil + NADPH + H(+)
- RibB, 3,4-dihydroxy-2-butanone 4-phosphate synthase (COG0108; EC 4.1.99.12): TLL_RS08775 (WP_011057564.1, 547 aa)
  D-ribulose 5-phosphate = (2S)-2-hydroxy-3-oxobutyl phosphate + formate + H(+)
- RibE, 6,7-dimethyl-8-ribityllumazine synthase (COG0054; EC 2.5.1.78): TLL_RS00330 (WP_011055922.1, 178 aa)
  (2S)-2-hydroxy-3-oxobutyl phosphate + 5-amino-6-(D-ribitylamino)uracil = 6,7-dimethyl-8-(1-D-ribityl)lumazine + phosphate + 2 H2O + H(+)
- RibC, Riboflavin synthase (COG0307; EC 2.5.1.9): TLL_RS08560 (WP_011057523.1, 218 aa)
  2 6,7-dimethyl-8-(1-D-ribityl)lumazine + H(+) = 5-amino-6-(D-ribitylamino)uracil + riboflavin
- RibF1, FAD synthase (COG0196; EC 2.7.7.2): TLL_RS07905 (WP_231833751.1, 301 aa)
  FMN + ATP + H(+) = FAD + diphosphate
Not found in this genome: gch3 (COG2429), RibCA (COG1731), RifK (COG1339), RibL (COG0615)

Pathway or system: Riboflavin/FAD biosynthesis.
